Pantothenate/CoA biosynthesis in Crocosphaera subtropica ATCC 51142

Genome GCF_000017845.1 (Cyanobacteriota); 6 of 13 orthologous groups present.

- PanB, Ketopantoate hydroxymethyltransferase (COG0413; EC 2.1.2.11): CCE_RS01505 (WP_009546806.1, 259 aa)
- PanD, Aspartate 1-decarboxylase (COG0853; EC 4.1.1.11): CCE_RS04465 (WP_009547161.1, 151 aa)
- PanC, Pantothenate synthetase (pantoate--beta-alanine ligase, AMP-forming) (COG0414; EC 6.3.2.1): CCE_RS17420 (WP_009545156.1, 510 aa)
- CoaBC, Phosphopantothenoylcysteine synthetase (COG0452; EC 4.1.1.36;EC 6.3.2.5): CCE_RS09755 (WP_009545858.1, 412 aa)
- CoaD, Phosphopantetheine adenylyltransferase (COG0669; EC 2.7.7.3): CCE_RS04175 (WP_009546111.1, 157 aa)
- CoaE, Dephospho-CoA kinase (COG0237; EC 2.7.1.24): CCE_RS17680 (WP_009545103.1, 198 aa)
Not found in this genome: PanE (COG1893), GadA (COG0076), aPPS (COG1701), CoaA (COG1072), PanK (COG5146), PoK (COG1829), CAB4 (COG1019)
